Pyrimidine metabolism in Suttonella ornithocola CCUG 49457
Subsystem of EMBL GEMs Suttonella ornithocola CCUG 49457, a genome-scale metabolic model of Suttonella ornithocola CCUG 49457. It holds 3 reactions and 2 genes.
The model file names no subsystems; reactions are grouped by the subsystem or pathway that their identifiers have in BiGG, VMH, KEGG or MetaCyc, so a group may be only a fragment of its pathway.

reaction | equation | compartment | EC | gene rule | PMID
DCTPD2: DCTP deaminase | CTP + H+ + H2O → Ammonium + UTP | cytosol | 3.5.4.13 | WP_072575799.1 | -
ITCY: ITP:cytidine 5'-phosphotransferase | Cytidine + ITP → CMP + H+ + IDP | cytosol | 2.7.1.48 | WP_072575969.1 | -
URIK3: Uridine kinase (ITP:Uridine) | ITP + Uridine → H+ + IDP + UMP | cytosol | 2.7.1.48 | WP_072575969.1 | -

Genes: WP_072575799.1, WP_072575969.1